Organism: Mus musculus (translated from human by orthology)

Regulation collected from pathway and interaction resources:
1. Binding partners, no direction known: Cep76 [HuRI, IntAct; PMID 21516116, 25416956, 32296183]

Target: 1110059G10Rik
Identifier: Q8K039
Protein name: Uncharacterized protein KIAA1143 homolog